Clusters of the STRING functional association network
Organism: Glycine max

Mixed, incl. MEI2-like, RNA recognition motif 1, and Auxin transmembrane transporter activity: A0A0R0F3B5, A0A0R0F7Q8, LOC100790386, LOC100797893, LOC100801456, LOC106798747, LOC100797616, A0A0R0LC38, LOC100786714, LOC100780806, I1JT68_SOYBN, PIN11a, I1KWA0_SOYBN, I1LI79_SOYBN, I1LNP0_SOYBN, I1MC70_SOYBN, GMPIN8D, I1N7B8_SOYBN, K7KVF7_SOYBN, K7LDB3_SOYBN, GMPIN5A, GMPIN8B, K7MNZ1_SOYBN
Auxin transmembrane transporter activity, and Tropinone reductase: LOC100801456, A0A0R0LC38, LOC100786714, LOC100780806, I1JT68_SOYBN, PIN11a, I1LI79_SOYBN, I1MC70_SOYBN, GMPIN8D, I1N7B8_SOYBN, K7LDB3_SOYBN, GMPIN5A, GMPIN8B
Auxin efflux carrier, plant type, and Protein PIN-LIKES 2/6: A0A0R0LC38, I1JT68_SOYBN, PIN11a, I1N7B8_SOYBN, GMPIN5A, GMPIN8B
MEI2-like, RNA recognition motif 1, and Protease binding: A0A0R0F3B5, A0A0R0F7Q8, LOC100790386, LOC100797893, LOC106798747, LOC100797616, I1KWA0_SOYBN, I1LNP0_SOYBN, K7KVF7_SOYBN, K7MNZ1_SOYBN
MEI2-like, RNA recognition motif 1, and CRAL/TRIO domain: A0A0R0F7Q8, LOC100790386, LOC100797893, LOC106798747, I1LNP0_SOYBN
Mixed, incl. Phosphate permease, and Negative regulation of ethylene-activated signaling pathway: LOC100792042, PT9, Pht1-13, I1K082_SOYBN, I1LMJ6_SOYBN, PIN6b, I1MUM2_SOYBN, GMSYMRK-ALPHA, K7LY06_SOYBN, PIN6A, K7M8G6_SOYBN
Mixed, incl. Phosphate permease, and Negative regulation of ethylene-activated signaling pathway: PT9, I1K082_SOYBN, I1LMJ6_SOYBN, I1MUM2_SOYBN, K7LY06_SOYBN
Mixed, incl. Nuclear-transcribed mRNA catabolic process, nonsense-mediated decay, and Pinin: A0A0R0F5I2, LOC100795032, LOC100799082, A0A0R0J529, A0A0R0K856, A0A0R0L854, A0A0R0LCM0, C6T2R6_SOYBN, C6T3K0_SOYBN, C6TN06_SOYBN, I1JAG0_SOYBN, I1KJI9_SOYBN, I1KUJ2_SOYBN, I1L171_SOYBN, I1LCG0_SOYBN, I1LTB2_SOYBN, I1M4U5_SOYBN, I1MDR5_SOYBN, I1MF63_SOYBN, I1MJU4_SOYBN, I1MYV2_SOYBN, K7KQW6_SOYBN, K7L448_SOYBN, K7LN78_SOYBN, K7LRU6_SOYBN, K7MPS9_SOYBN
Mixed, incl. Exon-exon junction complex, and Pinin: LOC100795032, LOC100799082, A0A0R0J529, A0A0R0L854, C6T2R6_SOYBN, C6T3K0_SOYBN, C6TN06_SOYBN, I1JAG0_SOYBN, I1KJI9_SOYBN, I1KUJ2_SOYBN, I1L171_SOYBN, I1LCG0_SOYBN, I1LTB2_SOYBN, I1M4U5_SOYBN, I1MDR5_SOYBN, I1MF63_SOYBN, I1MYV2_SOYBN, K7KQW6_SOYBN, K7LRU6_SOYBN, K7MPS9_SOYBN
Glutaredoxin, and TLC ATP/ADP transporter: A0A0R0G513, A0A0R0GFW3, LOC100804509, LOC100805215, LOC100784425, A0A0R0KTD8, A0A0R0L498, C6T0K0_SOYBN, C6T4Q3_SOYBN, C6TIC1_SOYBN, I1JHG0_SOYBN, I1JUM9_SOYBN, I1KH50_SOYBN, I1KVA8_SOYBN, I1L9M0_SOYBN, I1LCK1_SOYBN, I1M1Y4_SOYBN, I1M5Q4_SOYBN, I1M7R4_SOYBN, I1MBE5_SOYBN, I1MEN6_SOYBN, I1MH47_SOYBN, I1MWF2_SOYBN, I1MZ03_SOYBN, I1MZW5_SOYBN, I1N640_SOYBN, I1N8T8_SOYBN, I1NAV6_SOYBN, K7K9I9_SOYBN, K7KAW7_SOYBN, K7KBJ8_SOYBN, K7KG46_SOYBN, K7LU97_SOYBN, K7LWU7_SOYBN, K7MMI5_SOYBN
Sensory Perception, and TLC ATP/ADP transporter: A0A0R0G513, A0A0R0GFW3, LOC100804509, C6TIC1_SOYBN, I1JHG0_SOYBN, I1KH50_SOYBN, I1KVA8_SOYBN, I1L9M0_SOYBN, I1LCK1_SOYBN, I1M5Q4_SOYBN, I1M7R4_SOYBN, I1MBE5_SOYBN, I1MZ03_SOYBN, I1N640_SOYBN, I1N8T8_SOYBN, I1NAV6_SOYBN, K7K9I9_SOYBN, K7KBJ8_SOYBN, K7KG46_SOYBN, K7LWU7_SOYBN, K7MMI5_SOYBN
TLC ATP/ADP transporter, and Sensory Perception: A0A0R0G513, C6TIC1_SOYBN, I1JHG0_SOYBN, I1KH50_SOYBN, I1KVA8_SOYBN, I1L9M0_SOYBN, I1LCK1_SOYBN, I1M5Q4_SOYBN, I1M7R4_SOYBN, I1MBE5_SOYBN, I1MZ03_SOYBN, I1N640_SOYBN, I1N8T8_SOYBN, I1NAV6_SOYBN, K7K9I9_SOYBN, K7KG46_SOYBN
TLC ATP/ADP transporter, and Sensory Perception: A0A0R0G513, C6TIC1_SOYBN, I1JHG0_SOYBN, I1KH50_SOYBN, I1KVA8_SOYBN, I1L9M0_SOYBN, I1M5Q4_SOYBN, I1M7R4_SOYBN, I1MBE5_SOYBN, K7K9I9_SOYBN, K7KG46_SOYBN
Mixed, incl. Exon-exon junction complex, and Acinus, RNA recognition motif: LOC100795032, LOC100799082, C6T2R6_SOYBN, C6T3K0_SOYBN, C6TN06_SOYBN, I1JAG0_SOYBN, I1KJI9_SOYBN, I1L171_SOYBN, I1LTB2_SOYBN, I1M4U5_SOYBN, I1MDR5_SOYBN, I1MF63_SOYBN, I1MYV2_SOYBN, K7LRU6_SOYBN, K7MPS9_SOYBN
TLC ATP/ADP transporter, and Sensory Perception: C6TIC1_SOYBN, I1JHG0_SOYBN, I1KH50_SOYBN, I1KVA8_SOYBN, K7KG46_SOYBN
Mixed, incl. TLC ATP/ADP transporter, and KH domain-containing BBP-like: A0A0R0G513, I1L9M0_SOYBN, I1M5Q4_SOYBN, I1M7R4_SOYBN, I1MBE5_SOYBN
Actin filament severing, and Actinin-type actin-binding domain, conserved site: A0A0R0GFW3, LOC100804509, K7KBJ8_SOYBN, K7LWU7_SOYBN, K7MMI5_SOYBN
Glutaredoxin, and aminoacyl-tRNA ligase activity: LOC100805215, LOC100784425, C6T0K0_SOYBN, C6T4Q3_SOYBN, I1JUM9_SOYBN, I1M1Y4_SOYBN, I1MEN6_SOYBN, I1MH47_SOYBN, I1MWF2_SOYBN, I1MZW5_SOYBN, K7KAW7_SOYBN, K7LU97_SOYBN
Glutaredoxin: LOC100805215, C6T0K0_SOYBN, I1M1Y4_SOYBN, I1MEN6_SOYBN, I1MZW5_SOYBN, K7KAW7_SOYBN
RBM8, RNA recognition motif, and Mago nashi protein: LOC100795032, C6T3K0_SOYBN, I1JAG0_SOYBN, I1KJI9_SOYBN, I1L171_SOYBN, I1MF63_SOYBN
aminoacyl-tRNA ligase activity, and DYW domain: LOC100784425, C6T4Q3_SOYBN, I1JUM9_SOYBN, I1MWF2_SOYBN, K7LU97_SOYBN
Mixed, incl. Positive regulation of ERAD pathway, and BSD domain: A0A0R0E6S4, A0A0R0EDK2, A0A0R0ENU1, A0A0R0FLJ5, A0A0R0I2F4, A0A0R0I7X0, LOC100775284, C6TCG5_SOYBN, I1J879_SOYBN, I1JDM2_SOYBN, I1JFD2_SOYBN, I1JNQ8_SOYBN, I1JXG3_SOYBN, I1K3W7_SOYBN, I1KHK5_SOYBN, I1KL23_SOYBN, I1KLD5_SOYBN, I1KSC1_SOYBN, I1LEC5_SOYBN, I1LIG2_SOYBN, I1LJJ9_SOYBN, I1LW38_SOYBN, I1M178_SOYBN, I1MFB4_SOYBN, I1MK88_SOYBN, I1MNV9_SOYBN, I1N8G1_SOYBN, I1ND21_SOYBN, K7K2R5_SOYBN, K7K9U6_SOYBN, K7KDP3_SOYBN, K7KLP9_SOYBN, K7KU98_SOYBN, K7KVK9_SOYBN, K7LGD3_SOYBN, K7M7G1_SOYBN, K7M7Q4_SOYBN, K7MVF5_SOYBN, K7MXM8_SOYBN, K7N2S7_SOYBN, K7N3B2_SOYBN
Mostly uncharacterized, incl. RING-finger protein Mag2/Rnf10, and Negative regulation of seed germination: A0A0R0FLJ5, A0A0R0I2F4, A0A0R0I7X0, LOC100775284, C6TCG5_SOYBN, I1J879_SOYBN, I1JDM2_SOYBN, I1K3W7_SOYBN, I1KHK5_SOYBN, I1KLD5_SOYBN, I1KSC1_SOYBN, I1LEC5_SOYBN, I1LIG2_SOYBN, I1LW38_SOYBN, I1MK88_SOYBN, I1N8G1_SOYBN, K7K2R5_SOYBN, K7K9U6_SOYBN, K7KU98_SOYBN, K7M7G1_SOYBN, K7M7Q4_SOYBN, K7MVF5_SOYBN, K7MXM8_SOYBN, K7N2S7_SOYBN, K7N3B2_SOYBN
Mixed, incl. RING-finger protein Mag2/Rnf10, and Regulation of apoptotic process: A0A0R0FLJ5, A0A0R0I7X0, LOC100775284, I1J879_SOYBN, I1LEC5_SOYBN, I1LIG2_SOYBN, I1N8G1_SOYBN, K7K2R5_SOYBN, K7K9U6_SOYBN, K7KU98_SOYBN, K7M7Q4_SOYBN, K7MXM8_SOYBN, K7N2S7_SOYBN, K7N3B2_SOYBN
RING-finger protein Mag2/Rnf10, and Putative O-fucosyltransferase, plant: A0A0R0FLJ5, A0A0R0I7X0, LOC100775284, K7M7Q4_SOYBN, K7MXM8_SOYBN, K7N2S7_SOYBN
Regulation of apoptotic process, and F-box-like domain superfamily: I1J879_SOYBN, I1LEC5_SOYBN, I1LIG2_SOYBN, I1N8G1_SOYBN, K7K2R5_SOYBN, K7N3B2_SOYBN
Mixed, incl. Protein of unknown function DUF3082, and mRNA 3-UTR binding: A0A0R0I2F4, C6TCG5_SOYBN, I1JDM2_SOYBN, I1KLD5_SOYBN, I1MK88_SOYBN, K7MVF5_SOYBN
Mixed, incl. BSD domain, and Domain of unknown function DUF4110: A0A0R0EDK2, A0A0R0ENU1, I1JFD2_SOYBN, I1JNQ8_SOYBN, I1JXG3_SOYBN, I1KL23_SOYBN, I1LJJ9_SOYBN, I1M178_SOYBN, I1MFB4_SOYBN, I1MNV9_SOYBN, I1ND21_SOYBN, K7KDP3_SOYBN, K7KVK9_SOYBN
Domain of unknown function DUF4110, and Positive regulation of ERAD pathway: A0A0R0EDK2, I1JXG3_SOYBN, I1KL23_SOYBN, I1ND21_SOYBN, K7KVK9_SOYBN
Amino acid/polyamine transporter 2, and BSD domain: A0A0R0ENU1, I1JNQ8_SOYBN, I1MFB4_SOYBN, I1MNV9_SOYBN, K7KDP3_SOYBN
Mixed, incl. Organic anion transporters, and Uncharacterized membrane protein At1g16860-like: A0A0R0F1Z4, A0A0R0F726, LOC100809973, LOC100787020, A0A0R0IKM1, LOC100796878, A0A0R0LFF0, LOC100810132, C6TEL9_SOYBN, C6TK44_SOYBN, C6TL19_SOYBN, Pht1-9, I1J8A8_SOYBN, I1JHA3_SOYBN, I1JK68_SOYBN, I1JU94_SOYBN, I1K0V0_SOYBN, I1KCF1_SOYBN, I1KG40_SOYBN, I1KGQ1_SOYBN, I1KI91_SOYBN, I1KKA3_SOYBN, I1KKE2_SOYBN, I1KVT4_SOYBN, I1L6J2_SOYBN, I1LID1_SOYBN, I1LP21_SOYBN, I1LZL9_SOYBN, I1LZU0_SOYBN, I1MB84_SOYBN, I1MC83_SOYBN, I1MTG4_SOYBN, I1N5H8_SOYBN, K7K2G4_SOYBN, K7M431_SOYBN, K7ML12_SOYBN, K7N0J0_SOYBN, bZIP35
Mixed, incl. Organic anion transporters, and Phosphoenolpyruvate transport: A0A0R0F1Z4, A0A0R0F726, LOC100809973, LOC100787020, LOC100796878, A0A0R0LFF0, C6TEL9_SOYBN, C6TK44_SOYBN, C6TL19_SOYBN, Pht1-9, I1J8A8_SOYBN, I1JHA3_SOYBN, I1KCF1_SOYBN, I1KKA3_SOYBN, I1KKE2_SOYBN, I1L6J2_SOYBN, I1LID1_SOYBN, I1LZL9_SOYBN, I1LZU0_SOYBN, I1MB84_SOYBN, I1MTG4_SOYBN, I1N5H8_SOYBN, K7K2G4_SOYBN, K7ML12_SOYBN, bZIP35
Organic anion transporters, and ATG8-interacting protein 1/2: LOC100809973, C6TEL9_SOYBN, C6TL19_SOYBN, Pht1-9, I1J8A8_SOYBN, I1JHA3_SOYBN, I1KKA3_SOYBN, I1L6J2_SOYBN, I1LID1_SOYBN, I1LZL9_SOYBN, I1MB84_SOYBN, K7K2G4_SOYBN, K7ML12_SOYBN, bZIP35
ATG8-interacting protein 1/2, and Solute carrier family 17 member 9-like: LOC100809973, C6TEL9_SOYBN, C6TL19_SOYBN, I1L6J2_SOYBN, I1LZL9_SOYBN, K7ML12_SOYBN
Mitochondrial phosphate ion transmembrane transport, and Solute carrier family 17 member 9-like: Pht1-9, I1J8A8_SOYBN, I1KKA3_SOYBN, I1LID1_SOYBN, I1MB84_SOYBN
Photoprotection, and Solute carrier family 17 member 9-like: A0A0R0F1Z4, A0A0R0F726, LOC100787020, LOC100796878, A0A0R0LFF0
Uncharacterized membrane protein At1g16860-like, and L-ascorbic acid transmembrane transport: A0A0R0IKM1, I1JK68_SOYBN, I1JU94_SOYBN, I1K0V0_SOYBN, I1KG40_SOYBN, I1KGQ1_SOYBN, I1KI91_SOYBN, I1LP21_SOYBN, I1MC83_SOYBN, K7M431_SOYBN, K7N0J0_SOYBN
Acinus, RNA recognition motif, and Pinin: C6T2R6_SOYBN, C6TN06_SOYBN, I1MDR5_SOYBN, I1MYV2_SOYBN, K7LRU6_SOYBN
L-ascorbic acid transmembrane transport, and Sugar phosphate transporter: A0A0R0IKM1, I1JK68_SOYBN, I1JU94_SOYBN, I1KI91_SOYBN, I1LP21_SOYBN, K7N0J0_SOYBN
Mixed, incl. Phosphate bond hydrolysis by NUDT proteins, and Transcription factor VOZ1/VOZ2: A0A0R0EI08, A0A0R0EPX0, LOC106795478, A0A0R0GRC9, LOC100784593, LOC100819792, LOC100819040, A0A0R0I796, A0A0R0IVX2, A0A0R0JS08, A0A0R0KIS7, A0A0R0LDV8, A0A0R0LNW3, LOC100798369, DREB2, C6SXU5_SOYBN, C6SYK7_SOYBN, C6TEN2_SOYBN, I1JGF2_SOYBN, I1JGQ1_SOYBN, I1JJJ8_SOYBN, I1JSZ5_SOYBN, I1JUN8_SOYBN, I1KLR2_SOYBN, I1KXE7_SOYBN, I1L038_SOYBN, I1LGB8_SOYBN, I1LT39_SOYBN, I1LVU9_SOYBN, I1LWC8_SOYBN, I1M050_SOYBN, I1M666_SOYBN, I1MEL8_SOYBN, I1MFS0_SOYBN, I1MG92_SOYBN, I1MSV1_SOYBN, I1MYZ4_SOYBN, I1NDT8_SOYBN, K7K4Y5_SOYBN, K7K6Q7_SOYBN, K7KTR5_SOYBN, K7KXY5_SOYBN, K7KYX4_SOYBN, K7L7K8_SOYBN, K7LHU8_SOYBN, K7LMW3_SOYBN, GLYMA_U033100, K7LRS3_SOYBN, K7LUC5_SOYBN, BZIP132, K7M4C3_SOYBN, K7M965_SOYBN, K7MK94_SOYBN, K7MKD0_SOYBN, K7MQH8_SOYBN, K7MRB1_SOYBN, SRC1, Q8LK24_SOYBN
